Phosphatidylinositol signaling pathway in Nothocercus julius

Class: Signal transduction. Proteins placed by automatic annotation (unreviewed entries).

Member. Genes: Inpp4b (NOTJUL_R06195, A0A7K7W0A3)
  1D-myo-inositol 3,4-bisphosphate + H2O = 1D-myo-inositol 3-phosphate + phosphate [RHEA:43388]
Member. Genes: Inpp4a (NOTJUL_R08695, A0A7K7W1X9)
  1D-myo-inositol 3,4-bisphosphate + H2O = 1D-myo-inositol 3-phosphate + phosphate [RHEA:43388]
  1D-myo-inositol 1,3,4-trisphosphate + H2O = 1D-myo-inositol 1,3-bisphosphate + phosphate [RHEA:43392]
